Organism: Cytobacillus kochii. Proteins placed by automatic annotation (unreviewed entries).

Member: glucose-6-phosphate isomerase (EC 5.3.1.9). Genes: pgi (CKF48_15070, A0A248TK52)
  alpha-D-glucose 6-phosphate = beta-D-fructose 6-phosphate [RHEA:11816]
Member: triose-phosphate isomerase (EC 5.3.1.1). Genes: tpiA (CKF48_13990, A0A248TJE1)
  D-glyceraldehyde 3-phosphate = dihydroxyacetone phosphate [RHEA:18585]
Member: phosphoenolpyruvate carboxykinase (ATP) (EC 4.1.1.49). Genes: pckA (CKF48_15670, A0A248TK44)
  oxaloacetate + ATP = phosphoenolpyruvate + ADP + CO2 [RHEA:18617]
Member: L-serine ammonia-lyase (EC 4.3.1.17). Genes: sdaAB (CKF48_22410, A0A248TNK9)
  L-serine = pyruvate + NH4(+) [RHEA:19169]

Pathway: gluconeogenesis (carbohydrate biosynthesis) in Cytobacillus kochii.
